Organism: Malus domestica
Source: MapMan bin assignment (PLAZA 5.0)

Component (1):
MD05G1344000

Component (1):
MD02G1261200

Component (1):
MD09G1232600

MapMan bin: Coenzyme metabolism > iron-sulfur cluster assembly machinery > plastidial SUF system > assembly phase > SUF-BCD scaffold complex
Identifier: 7.11.1.1.1
Parent bin: Coenzyme metabolism > iron-sulfur cluster assembly machinery > plastidial SUF system > assembly phase
Child terms with annotated genes: Coenzyme metabolism > iron-sulfur cluster assembly machinery > plastidial SUF system > assembly phase > SUF-BCD scaffold complex > component SUF-B (1); Coenzyme metabolism > iron-sulfur cluster assembly machinery > plastidial SUF system > assembly phase > SUF-BCD scaffold complex > component SUF-C (1); Coenzyme metabolism > iron-sulfur cluster assembly machinery > plastidial SUF system > assembly phase > SUF-BCD scaffold complex > component SUF-D (1)
